Archaeal ribosomal proteins in Clostridium perfringens ATCC 13124

Genome GCF_000013285.1 (Clostridia); 2 of 33 orthologous groups present.

- Rpl7Ae, Ribosomal protein L7Ae (RNA K-turn-binding protein) (COG1358): CPF_RS09430 (WP_003459801.1, 100 aa), CPF_RS13280 (WP_003452175.1, 79 aa)
- RPL14A, Ribosomal protein L14E/L6E/L27E (COG2163): CPF_RS13135 (WP_003460478.1, 92 aa)
Not found in this genome: RPP1A (COG2058), RPL13 (COG4352), RPL15A (COG1632), RPL18A (COG1727), RPL19A (COG2147), RPL20A (COG2157), RPL21A (COG2139), RPL24A (COG2075), RPL30E (COG1911), RPL31A (COG2097), Rpl32e (COG1717), RPL34A (COG2174), Rpl35A (COG2451), RPL43A (COG1997), RPL37A (COG2126), RPL39 (COG2167), RPL40A (COG1552), RPL42A (COG1631), RPS3A (COG1890), RPS4A (COG1471), RPS6A (COG2125), RPS8A (COG2007), RPS17A (COG1383), RPS19A (COG2238), RPS24A (COG2004), RPS25 (COG4901), RPS26B (COG4830), RPS27ae (COG1998), RPS27A (COG2051), RPS28A (COG2053), RPS30 (COG4919)
